Protein biosynthesis > organelle machinery > mitochondrial ribosome > small ribosomal subunit proteome > component mtRPS9
Micromonas commoda, MapMan bin assignment (PLAZA 5.0)

Identifier: 17.7.1.2.7
Parent bin: Protein biosynthesis > organelle machinery > mitochondrial ribosome > small ribosomal subunit proteome

Genes assigned to this bin (1):
- MCO02G196
